# Biotin metabolism - Erwinia rhapontici
KEGG pathway erp00780
Organism: Erwinia rhapontici (Prokaryotes > Bacteria > Enterobacteria > Erwinia)
The steps and any description are KEGG's general ones. This genome's genes are matched to them by orthology.
Class: Metabolism > Metabolism of cofactors and vitamins

Biotin biosynthesis, pimeloyl-ACP/CoA => biotin (module M00123, complete in this genome)
Step 1: Pimeloyl-[acyl-carrier protein] => 8-Amino-7-oxononanoate. Pimeloyl-[acyl-carrier protein] + L-Alanine <=> 8-Amino-7-oxononanoate + Acyl-carrier protein + CO2 (R10124, EC 2.3.1.47). Catalysed by 8-amino-7-oxononanoate synthase: bioF (LJN55_06695).
Step 2: New starting compound: Pimeloyl-CoA => 8-Amino-7-oxononanoate. Pimeloyl-CoA + L-Alanine <=> 8-Amino-7-oxononanoate + CoA + CO2 (R03210, EC 2.3.1.47). Catalysed by 8-amino-7-oxononanoate synthase: bioF.
Step 3: 8-Amino-7-oxononanoate => 7,8-Diaminononanoate. S-Adenosyl-L-methionine + 8-Amino-7-oxononanoate <=> S-Adenosyl-4-methylthio-2-oxobutanoate + 7,8-Diaminononanoate (R03231, EC 2.6.1.62). Catalysed by adenosylmethionine---8-amino-7-oxononanoate aminotransferase: bioA (LJN55_06685).
Step 4: 7,8-Diaminononanoate => Dethiobiotin. ATP + 7,8-Diaminononanoate + CO2 <=> ADP + Orthophosphate + Dethiobiotin (R03182, EC 6.3.3.3). Catalysed by dethiobiotin synthetase: bioD (LJN55_06705), bioD (LJN55_10885).
Step 5: Dethiobiotin => Biotin. Dethiobiotin + Sulfur donor + 2 S-Adenosyl-L-methionine + 2 e- + 2 H+ <=> Biotin + 2 L-Methionine + 2 5'-Deoxyadenosine (R01078, EC 2.8.1.6). Catalysed by biotin synthase: bioB (LJN55_06690).

Further reactions
Malonyl-[acyl-carrier protein] => Malonyl-[acp] methyl ester. S-Adenosyl-L-methionine + Malonyl-[acyl-carrier protein] <=> S-Adenosyl-L-homocysteine + Malonyl-[acp] methyl ester (R09543, EC 2.1.1.197). Catalysed by malonyl-CoA O-methyltransferase: bioC (LJN55_06700).
3-Hydroxyglutaryl-[acp] methyl ester => Enoylglutaryl-[acp] methyl ester. 3-Hydroxyglutaryl-[acp] methyl ester <=> Enoylglutaryl-[acp] methyl ester + H2O (R10117, EC 4.2.1.59). Catalysed by 3-hydroxyacyl-[acyl-carrier-protein] dehydratase: fabZ (LJN55_18805).
3-Hydroxypimeloyl-[acp] methyl ester => Enoylpimeloyl-[acp] methyl ester. 3-Hydroxypimeloyl-[acp] methyl ester <=> Enoylpimeloyl-[acp] methyl ester + H2O (R10121, EC 4.2.1.59). Catalysed by 3-hydroxyacyl-[acyl-carrier-protein] dehydratase: fabZ.
Pimeloyl-[acyl-carrier protein] methyl ester => Pimeloyl-[acyl-carrier protein]. Pimeloyl-[acyl-carrier protein] methyl ester + H2O <=> Pimeloyl-[acyl-carrier protein] + Methanol (R09725, EC 3.1.1.85). Catalysed by pimeloyl-[acyl-carrier protein] methyl ester esterase: bioH (LJN55_01705).
8-Amino-7-(carboxyamino)nonanoate => Dethiobiotin. 8-Amino-7-(carboxyamino)nonanoate + ATP <=> Dethiobiotin + ADP + Orthophosphate (R12934, EC 6.3.3.3). Catalysed by dethiobiotin synthetase: bioD.
Biotin => Biotinyl-5'-AMP. ATP + Biotin <=> Diphosphate + Biotinyl-5'-AMP (R01074, EC 6.3.4.15). Catalysed by BirA family transcriptional regulator, biotin operon repressor / biotin---[acetyl-CoA-carboxylase] ligase: birA (LJN55_21795).
Biotinyl-5'-AMP => Holo-[carboxylase]. Biotinyl-5'-AMP + Apo-[carboxylase] <=> AMP + Holo-[carboxylase] (R05145, EC 6.3.4.15). Catalysed by BirA family transcriptional regulator, biotin operon repressor / biotin---[acetyl-CoA-carboxylase] ligase: birA.
Biotin sulfoxide => Biotin. Biotin sulfoxide + NADPH + H+ <=> Biotin + NADP+ + H2O (R10127, EC 1.-.-.-). Catalysed by biotin/methionine sulfoxide reductase: LJN55_04080, LJN55_18495.

Modules complete in this genome
Biotin biosynthesis, pimeloyl-ACP/CoA => biotin (M00123)
